Pyrimidine salvage in Verrucomicrobium spinosum DSM 4136 JCM 18804

Genome GCF_000172155.1 (Verrucomicrobiota); 5 of 11 orthologous groups present.

- SsnA, Cytosine deaminase (COG0402; EC 3.5.4.1): VSP_RS21485 (WP_009963274.1, 462 aa)
  cytosine + H2O + H(+) = uracil + NH4(+)
- PyrR, Uracil phosphoribosyltransferase (COG2065; EC 2.4.2.9): VSP_RS10820 (WP_009960577.1, 180 aa)
  UMP + diphosphate = 5-phospho-alpha-D-ribose 1-diphosphate + uracil
- NrdB, Ribonucleotide reductase beta subunit (COG0208; EC 1.17.4.1): VSP_RS19225 (WP_009962734.1, 361 aa)
  a 2'-deoxyribonucleoside 5'-diphosphate + [thioredoxin]-disulfide + H2O = a ribonucleoside 5'-diphosphate + [thioredoxin]-dithiol
- NrdA, Ribonucleotide reductase alpha subunit (COG0209; EC 1.17.4.1): VSP_RS19220 (WP_009962732.1, 1109 aa)
  a 2'-deoxyribonucleoside 5'-diphosphate + [thioredoxin]-disulfide + H2O = a ribonucleoside 5'-diphosphate + [thioredoxin]-dithiol
- URH1, Pyrimidine-specific ribonucleoside hydrolase (COG1957; EC 3.2.2.8): VSP_RS40885 (WP_009960827.1, 590 aa)
  a pyrimidine ribonucleoside + H2O = a pyrimidine nucleobase + D-ribose
Not found in this genome: Cdd (COG0295), Upp (COG0035), Udk (COG0572), DeoA (COG0213), Tdk (COG1435), Udp (COG2820)
